# Amino acid metabolism > aspartate group amino acid biosynthesis > aspartate-derived amino acids > lysine > diaminopimelate epimerase

Organism: Cucumis sativus
Source: MapMan bin assignment (MapMan store resource 536)

Genes assigned to this bin (1):
- csav3_4g024670

Identifier: 4.2.2.3.4
Parent bin: Amino acid metabolism > aspartate group amino acid biosynthesis > aspartate-derived amino acids > lysine
